Teichoic acid biosynthesis in Paenibacillus rhizophilus

Class: Cell wall biogenesis. Proteins placed by automatic annotation (unreviewed entries).

Member: N-acetylglucosaminyldiphosphoundecaprenol N-acetyl-beta-D-mannosaminyltransferase (EC 2.4.1.187). Genes: EH198_16245 (A0A3N9P2L8)
  UDP-N-acetyl-alpha-D-mannosamine + N-acetyl-alpha-D-glucosaminyl-di-trans,octa-cis-undecaprenyl diphosphate = N-acetyl-beta-D-mannosaminyl-(1->4)-N-acetyl-alpha-D-glucosaminyl di-trans,octa-cis-undecaprenyl diphosphate + UDP + H(+) [RHEA:16053]
